Purine metabolism in Herbiconiux ginsengi CGMCC 4 3491
Subsystem of EMBL GEMs Herbiconiux ginsengi CGMCC 4 3491, a genome-scale metabolic model of Herbiconiux ginsengi CGMCC 4 3491. It holds 3 reactions and 2 genes.
The model file names no subsystems; reactions are grouped by the subsystem or pathway that their identifiers have in BiGG, VMH, KEGG or MetaCyc, so a group may be only a fragment of its pathway.

1. Allantoin transport in via proton symport (ALLTNt2r)
   Allantoin [extracellular space] + H+ [extracellular space] ⇌ Allantoin [cytosol] + H+ [cytosol]

2. Gnnuc (GNNUC), EC 3.2.2.8
   Guanosine + H2O → Guanine + D-Ribose  (cytosol)
   Genes: WP_092547743.1

3. Nucleoside diphosphate kinase  ATPIDP (NDPK9), EC 2.7.4.6
   ATP + IDP → ADP + ITP  (cytosol)
   Genes: WP_092553963.1